5-methoxycarbonylmethyl-2-thiouridine-tRNA biosynthesis in Dictyocaulus viviparus

Class: tRNA modification. Proteins placed by automatic annotation (unreviewed entries).

Member: tRNA carboxymethyluridine synthase (EC 2.3.1.311). Genes: DICVIV_11004 (A0A0D8XGW9)
  uridine(34) in tRNA + acetyl-CoA + S-adenosyl-L-methionine + H2O = 5-(carboxymethyl)uridine(34) in tRNA + 5'-deoxyadenosine + L-methionine + CoA + 2 H(+) [RHEA:61020]
Other members. Genes: DICVIV_07590 (A0A0D8XNZ1), DICVIV_04670 (A0A0D8XXN0), DICVIV_04300 (A0A0D8XY26), DICVIV_04838 (A0A0D8XZ67), DICVIV_06139 (A0A0D8XZM9), DICVIV_04303 (A0A0D8Y4R6)
